Pyruvate fermentation to lactate in Staphylococcus argensis

Class: Fermentation. Proteins placed by automatic annotation (unreviewed entries).

Sub-pathway: (S)-lactate from pyruvate
Step 1 of 1: L-lactate dehydrogenase (EC 1.1.1.27). Genes: ldh (CD039_05770, A0A2K4FFZ5)
  (S)-lactate + NAD(+) = pyruvate + NADH + H(+) [RHEA:23444]
